A KEGG organism pathway
Organism: Macrococcoides caseolyticum (Prokaryotes > Bacteria > Bacilli > Macrococcoides)
Derived from the reference map by orthology, which does not show that the pathway is active here.

## Reaction sequence 1
Step 1: beta-D-Glucose 6-phosphate => D-Glucono-1,5-lactone 6-phosphate. beta-D-Glucose 6-phosphate + NADP+ <=> D-Glucono-1,5-lactone 6-phosphate + NADPH + H+ (R02736, EC 1.1.1.363, 1.1.1.49). Catalysed by glucose-6-phosphate 1-dehydrogenase: zwf (MCCL_1154). Alternatively: beta-D-Glucose 6-phosphate + NAD+ <=> D-Glucono-1,5-lactone 6-phosphate + NADH + H+ (R10907, EC 1.1.1.363). Catalysed by glucose-6-phosphate 1-dehydrogenase: zwf.
Step 2: D-Glucono-1,5-lactone 6-phosphate => 6-Phospho-D-gluconate. D-Glucono-1,5-lactone 6-phosphate + H2O <=> 6-Phospho-D-gluconate (R02035, EC 3.1.1.31). Catalysed by 6-phosphogluconolactonase: MCCL_1660.
Step 3: 6-Phospho-D-gluconate => D-Ribulose 5-phosphate. 6-Phospho-D-gluconate + NADP+ <=> D-Ribulose 5-phosphate + CO2 + NADPH + H+ (R01528, EC 1.1.1.44). Catalysed by 6-phosphogluconate dehydrogenase: gnd (MCCL_1157). Alternatively: 6-Phospho-D-gluconate + NAD+ <=> D-Ribulose 5-phosphate + CO2 + NADH + H+ (R10221, EC 1.1.1.343). Catalysed by 6-phosphogluconate dehydrogenase: gnd.
Step 4: D-Ribulose 5-phosphate <=> D-Xylulose 5-phosphate (R01529, EC 5.1.3.1). Catalysed by ribulose-phosphate 3-epimerase: cfxE (MCCL_0806).
Step 5: From the product of step 3: D-Ribulose 5-phosphate <=> D-Ribose 5-phosphate. D-Ribose 5-phosphate <=> D-Ribulose 5-phosphate (R01056, EC 5.3.1.6). Catalysed by ribose 5-phosphate isomerase B: MCCL_1768.
Step 6: D-Ribose 5-phosphate + D-Xylulose 5-phosphate <=> Sedoheptulose 7-phosphate + D-Glyceraldehyde 3-phosphate. Sedoheptulose 7-phosphate + D-Glyceraldehyde 3-phosphate <=> D-Ribose 5-phosphate + D-Xylulose 5-phosphate (R01641, EC 2.2.1.1). Catalysed by transketolase: tkt (MCCL_0997).
Step 7: Sedoheptulose 7-phosphate + D-Glyceraldehyde 3-phosphate <=> D-Erythrose 4-phosphate + D-Fructose 6-phosphate (R08575, EC 2.2.1.2). Catalysed by transaldolase: MCCL_1494.
Step 8: D-Erythrose 4-phosphate + D-Xylulose 5-phosphate <=> D-Fructose 6-phosphate + D-Glyceraldehyde 3-phosphate. D-Fructose 6-phosphate + D-Glyceraldehyde 3-phosphate <=> D-Erythrose 4-phosphate + D-Xylulose 5-phosphate (R01067, EC 2.2.1.1). Catalysed by transketolase: tkt.
Step 9: D-Fructose 6-phosphate <=> alpha-D-Glucose 6-phosphate. alpha-D-Glucose 6-phosphate <=> D-Fructose 6-phosphate (R13199, EC 5.3.1.9). Catalysed by glucose-6-phosphate isomerase: pgi (MCCL_0588).
Step 10: alpha-D-Glucose 6-phosphate <=> beta-D-Glucose 6-phosphate (R02739, EC 5.3.1.9). Catalysed by glucose-6-phosphate isomerase: pgi.

## Reaction sequence 2
Step 1: D-Ribulose 5-phosphate + Formaldehyde <=> D-arabino-Hex-3-ulose 6-phosphate (R05338, EC 4.1.2.43). Catalysed by 3-hexulose-6-phosphate synthase: MCCL_0037.
Step 2: D-arabino-Hex-3-ulose 6-phosphate <=> D-Fructose 6-phosphate (R05339, EC 5.3.1.27). Catalysed by 6-phospho-3-hexuloisomerase: MCCL_0036.
Step 3: D-Fructose 6-phosphate => D-Fructose 1,6-bisphosphate. ATP + D-Fructose 6-phosphate <=> ADP + D-Fructose 1,6-bisphosphate (R00756, EC 2.7.1.11). Catalysed by 6-phosphofructokinase 1: pfk (MCCL_1365).
Step 4: D-Fructose 1,6-bisphosphate <=> D-Glyceraldehyde 3-phosphate. D-Fructose 1,6-bisphosphate <=> Glycerone phosphate + D-Glyceraldehyde 3-phosphate (R01068, EC 4.1.2.13). Catalysed by fructose-bisphosphate aldolase, class II: fbaA (MCCL_1779).

## Further reactions
D-Ribose 5-phosphate <=> 5-Phospho-alpha-D-ribose 1-diphosphate. ATP + D-Ribose 5-phosphate <=> AMP + 5-Phospho-alpha-D-ribose 1-diphosphate (R01049, EC 2.7.6.1). Catalysed by ribose-phosphate pyrophosphokinase: prs (MCCL_1912).
D-Fructose 1,6-bisphosphate => D-Fructose 6-phosphate. D-Fructose 1,6-bisphosphate + H2O <=> D-Fructose 6-phosphate + Orthophosphate (R00762, EC 3.1.3.11). Catalysed by fructose-1,6-bisphosphatase II: fbp (MCCL_1776).
alpha-D-Glucose 6-phosphate <=> beta-D-Fructose 6-phosphate (R02740, EC 5.3.1.9). Catalysed by glucose-6-phosphate isomerase: pgi.
D-Gluconic acid => 6-Phospho-D-gluconate. ATP + D-Gluconic acid <=> ADP + 6-Phospho-D-gluconate (R01737, EC 2.7.1.12). Catalysed by gluconokinase: MCCL_0406.
D-Ribose <=> D-Ribose 5-phosphate. ATP + D-Ribose <=> ADP + D-Ribose 5-phosphate (R01051, EC 2.7.1.15). Catalysed by ribokinase: MCCL_0349.
alpha-D-Ribose 1-phosphate <=> D-Ribose 5-phosphate (R01057, EC 5.4.2.2, 5.4.2.7). Catalysed by phosphoglucomutase: MCCL_0779; phosphopentomutase: drm (MCCL_1794).
beta-D-Glucose <=> D-Glucono-1,5-lactone. beta-D-Glucose + NAD+ <=> D-Glucono-1,5-lactone + NADH + H+ (R01520, EC 1.1.1.47). Catalysed by glucose 1-dehydrogenase: MCCL_0186, MCCL_1630.
beta-D-Glucose <=> D-Glucono-1,5-lactone. beta-D-Glucose + NADP+ <=> D-Glucono-1,5-lactone + NADPH + H+ (R01521, EC 1.1.1.47). Catalysed by glucose 1-dehydrogenase: MCCL_0186, MCCL_1630.
2-Deoxy-D-ribose 1-phosphate <=> 2-Deoxy-D-ribose 5-phosphate (R02749, EC 5.4.2.7). Catalysed by phosphopentomutase: drm.
2-Deoxy-D-ribose 5-phosphate <=> D-Glyceraldehyde 3-phosphate. 2-Deoxy-D-ribose 5-phosphate <=> D-Glyceraldehyde 3-phosphate + Acetaldehyde (R01066, EC 4.1.2.4). Catalysed by deoxyribose-phosphate aldolase: deoC (MCCL_1796).
Deoxyribose <=> 2-Deoxy-D-ribose 5-phosphate. 2-Deoxy-D-ribose 5-phosphate + ADP <=> Deoxyribose + ATP (R02750, EC 2.7.1.15). Catalysed by ribokinase: MCCL_0349.

## Compounds on the reference map, across all species
Pyruvate; D-Glucose; D-Fructose 6-phosphate; D-Ribose 5-phosphate; D-Glyceraldehyde 3-phosphate; 5-Phospho-alpha-D-ribose 1-diphosphate; D-Ribose; 3-Phospho-D-glycerate; D-Glucono-1,5-lactone; D-Ribulose 5-phosphate; 2-Dehydro-3-deoxy-D-gluconate; beta-D-Glucose; D-Xylulose 5-phosphate; D-Gluconic acid; D-Glycerate; D-Erythrose 4-phosphate; 6-Phospho-D-gluconate; D-Fructose 1,6-bisphosphate; D-Glyceraldehyde; alpha-D-Ribose 1-phosphate; 2-Phospho-D-glycerate; alpha-D-Glucose 6-phosphate; 2-Deoxy-D-ribose 1-phosphate; 2-Deoxy-D-ribose 5-phosphate; D-Ribose 1,5-bisphosphate; beta-D-Glucose 6-phosphate; D-Ribulose 1,5-bisphosphate; 6-Phospho-2-dehydro-D-gluconate; D-Glucono-1,5-lactone 6-phosphate; Deoxyribose; Sedoheptulose; 2-Amino-2-deoxy-D-gluconate; 2-Dehydro-3-deoxy-6-phospho-D-gluconate; Sedoheptulose 7-phosphate; D-arabino-Hex-3-ulose 6-phosphate; 2-Keto-D-gluconic acid; D-Glucosaminate-6-phosphate

This pathway is Pentose phosphate pathway - Macrococcoides caseolyticum.
KEGG pathway mcl00030
Class: Metabolism > Carbohydrate metabolism

The pentose phosphate pathway is a process of glucose turnover that produces NADPH as reducing equivalents and pentoses as essential parts of nucleotides. There are two different phases in the pathway. One is irreversible oxidative phase in which glucose-6P is converted to ribulose-5P by oxidative decarboxylation, and NADPH is generated. The other is reversible non-oxidative phase in which phosphorylated sugars are interconverted to generate xylulose-5P, ribulose-5P, and ribose-5P. Phosphoribosyl pyrophosphate (PRPP) formed from ribose-5P is an activated compound used in the biosynthesis of histidine and purine/pyrimidine nucleotides. This pathway map also shows the Entner-Doudoroff pathway where 6-P-gluconate is dehydrated and then cleaved into pyruvate and glyceraldehyde-3P.

## Modules complete in this genome
Formaldehyde assimilation, ribulose monophosphate pathway (M00345)
Pentose phosphate pathway (Pentose phosphate cycle) (M00004)
PRPP biosynthesis, ribose-5P => PRPP (M00005)
Pentose phosphate pathway, oxidative phase, glucose-6P => ribulose-5P (M00006)
Pentose phosphate pathway, non-oxidative phase, fructose-6P => ribose-5P (M00007)

## Related pathways
Glycolysis / Gluconeogenesis; Pentose and glucuronate interconversions; Galactose metabolism; Purine metabolism; Pyrimidine metabolism; Histidine metabolism; Glyoxylate and dicarboxylate metabolism; Vitamin B6 metabolism
